L-lysine biosynthesis via DAP pathway in Yersinia canariae

Class: Amino-acid biosynthesis. Proteins placed by automatic annotation (unreviewed entries).

Sub-pathway: (S)-tetrahydrodipicolinate from L-aspartate
Step 1 of 4: aspartate kinase (EC 2.7.2.4). Genes: lysC (F0T03_19930, A0A857F476)
  L-aspartate + ATP = 4-phospho-L-aspartate + ADP [RHEA:23776]
Step 1 of 4: aspartate kinase (EC 2.7.2.4); homoserine dehydrogenase (EC 1.1.1.3). Genes: F0T03_00575 (A0A857ETJ4), thrA (F0T03_03590, A0A857EV50)
  L-aspartate + ATP = 4-phospho-L-aspartate + ADP [RHEA:23776]
  L-homoserine + NADP(+) = L-aspartate 4-semialdehyde + NADPH + H(+) [RHEA:15761]
  L-homoserine + NAD(+) = L-aspartate 4-semialdehyde + NADH + H(+) [RHEA:15757]
Step 2 of 4: aspartate-semialdehyde dehydrogenase (EC 1.2.1.11). Genes: asd (F0T03_20900, A0A857F4I1)
  L-aspartate 4-semialdehyde + phosphate + NADP(+) = 4-phospho-L-aspartate + NADPH + H(+) [RHEA:24284]
Step 3 of 4: 4-hydroxy-tetrahydrodipicolinate synthase (EC 4.3.3.7). Genes: dapA (F0T03_06125, A0A857EWJ2)
  L-aspartate 4-semialdehyde + pyruvate = (2S,4S)-4-hydroxy-2,3,4,5-tetrahydrodipicolinate + H2O + H(+) [RHEA:34171]
Step 4 of 4: 4-hydroxy-tetrahydrodipicolinate reductase (EC 1.17.1.8). Genes: dapB (F0T03_03700, A0A857EV90)
  (S)-2,3,4,5-tetrahydrodipicolinate + NADP(+) + H2O = (2S,4S)-4-hydroxy-2,3,4,5-tetrahydrodipicolinate + NADPH + H(+) [RHEA:35331]
  (S)-2,3,4,5-tetrahydrodipicolinate + NAD(+) + H2O = (2S,4S)-4-hydroxy-2,3,4,5-tetrahydrodipicolinate + NADH + H(+) [RHEA:35323]

Sub-pathway: LL-2,6-diaminopimelate from (S)-tetrahydrodipicolinate (succinylase route)
Step 1 of 3: 2,3,4,5-tetrahydropyridine-2,6-dicarboxylate N-succinyltransferase (EC 2.3.1.117). Genes: dapD (F0T03_17060, A0A857F2U9)
  (S)-2,3,4,5-tetrahydrodipicolinate + succinyl-CoA + H2O = (S)-2-succinylamino-6-oxoheptanedioate + CoA [RHEA:17325]
Step 2 of 3: succinyldiaminopimelate transaminase (EC 2.6.1.17); acetylornithine transaminase (EC 2.6.1.11). Genes: argD (F0T03_20595, A0A857F4I4)
  N-succinyl-(2S,6S)-2,6-diaminopimelate + 2-oxoglutarate = (S)-2-succinylamino-6-oxoheptanedioate + L-glutamate [RHEA:11960]
  N(2)-acetyl-L-ornithine + 2-oxoglutarate = N-acetyl-L-glutamate 5-semialdehyde + L-glutamate [RHEA:18049]
Step 3 of 3: succinyl-diaminopimelate desuccinylase (EC 3.5.1.18). Genes: dapE (F0T03_06170, A0A857EXE3)
  N-succinyl-(2S,6S)-2,6-diaminopimelate + H2O = (2S,6S)-2,6-diaminopimelate + succinate [RHEA:22608]

Sub-pathway: DL-2,6-diaminopimelate from LL-2,6-diaminopimelate
Step 1 of 1: diaminopimelate epimerase (EC 5.1.1.7). Genes: dapF (F0T03_00990, A0A857ET83)
  (2S,6S)-2,6-diaminopimelate = meso-2,6-diaminopimelate [RHEA:15393]

Sub-pathway: L-lysine from DL-2,6-diaminopimelate
Step 1 of 1: diaminopimelate decarboxylase (EC 4.1.1.20). Genes: lysA (F0T03_17270, A0A857F4S5)
  meso-2,6-diaminopimelate + H(+) = L-lysine + CO2 [RHEA:15101]
